Organism: Spirodela polyrhiza
Source: MapMan bin assignment (PLAZA 5.0)

Genes assigned to this bin (2):
- Spipo1G0019900
- Spipo17G0044600

MapMan bin: Vesicle trafficking > endocytic trafficking > ubiquitylated cargo adaptation > cargo deubiquitination > deubiquitinase recruiting protein (BRO1)
Identifier: 22.4.3.2.2
Parent bin: Vesicle trafficking > endocytic trafficking > ubiquitylated cargo adaptation > cargo deubiquitination
